# Sulfur relay system - Actinoplanes missouriensis
KEGG pathway ams04122
Organism: Actinoplanes missouriensis (Prokaryotes > Bacteria > Actinomycetota > Actinoplanes)
The steps and any description are KEGG's general ones. This genome's genes are matched to them by orthology.
Class: Genetic Information Processing > Folding, sorting and degradation

## Interactions and regulation (reference wiring, genes placed by orthology)
- Key: -> activation, -| inhibition, => induced expression, =| repressed expression, --- binding, -+- dissociation, ..> indirect effect, -/- lost interaction, ... state change.
- AMIS_14140 [iscS]/AMIS_71420 [iscS] -> AMIS_210 [TST]/AMIS_5810 [TST]/AMIS_76960 [TST]
- AMIS_14140 [iscS]/AMIS_71420 [iscS] -> AMIS_14130 [tusA]
- AMIS_80680 [moaD]/AMIS_9420 [moaD] --- AMIS_51620 [moeB]/AMIS_5450 [moeZR]
- AMIS_80680 [moaD]/AMIS_9420 [moaD] -> AMIS_80770 [MOCS2B]
- AMIS_14140 [iscS]/AMIS_71420 [iscS] -> AMIS_51620 [moeB]/AMIS_5450 [moeZR]

## Genes
- AMIS_14140: putative aminotransferase [K04487; EC 2.8.1.7]
- AMIS_71420: putative aminotransferase [K04487; EC 2.8.1.7]
- AMIS_210: putative thiosulfate sulfurtransferase [K01011; EC 2.8.1.1, 2.8.1.2]
- AMIS_5810: putative thiosulfate sulfurtransferase [K01011; EC 2.8.1.1, 2.8.1.2]
- AMIS_76960: putative thiosulfate sulfurtransferase [K01011; EC 2.8.1.1, 2.8.1.2]
- AMIS_14130: putative SirA-like protein [K04085; EC 2.8.1.-]
- AMIS_71410: putative tRNA methyl transferase [K00566; EC 2.8.1.13]
- AMIS_80770: putative molybdopterin biosynthesis protein E [K03635; EC 2.8.1.12]
- AMIS_80670: putative molybdenum cofactor biosynthesis protein
- AMIS_80680: putative molybdopterin converting factor [K03636]
- AMIS_9420: putative sulphur transfer protein [K03636]
- AMIS_51620: hypothetical protein [K21029; EC 2.7.7.80]
- AMIS_5450: putative molybdopterin biosynthesis protein [K21147; EC 2.7.7.80, 2.7.7.-, 2.8.1.11, 2.8.1.-]
- AMIS_80800: putative molybdopterin biosynthesis protein
